Actinobacillus equuli subsp. haemolyticus CCUG19799

Carbohydrate-active enzymes of this genome, by CAZy family (locus or protein name [GenBank protein]).
Taxonomy ID: 202948
Lineage: cellular organisms; Bacteria; Pseudomonadati; Pseudomonadota; Gammaproteobacteria; Pasteurellales; Pasteurellaceae; Actinobacillus; Actinobacillus equuli
Glycoside Hydrolases (GH) in 22 proteins; GlycosylTransferases (GT) in 45 proteins; Carbohydrate Esterases (CE) in 3 proteins; Carbohydrate-Binding Modules (CBM) in 8 proteins

GH1
  NYR64_08245 [WGE41719.1]
GH2
  NYR64_01605 [WGE42566.1]
GH3
  NYR64_05705 (NagZ) [WGE41241.1]
GH13
  NYR64_06800 (TreC) [WGE41449.1]
GH19
  NYR64_01570 [WGE42560.1]
  NYR64_04515 [WGE43109.1]
  NYR64_04560 [WGE43117.1]
  NYR64_04600 [WGE43125.1]
GH20
  NYR64_05630 [WGE41226.1]
GH23
  NYR64_10130 (MltC) [WGE42062.1]
  NYR64_10930 (MltF) [WGE42209.1]
  NYR64_03710 [WGE42956.1]
GH32
  NYR64_07150 [WGE41517.1]
GH36
  NYR64_05515 [WGE41204.1]
GH43+CBM91
  NYR64_08115 [WGE41697.1]
GH77
  NYR64_00515 (MalQ) [WGE42365.1]
GH102
  NYR64_04480 (MltA) [WGE43104.1]
GH103
  NYR64_03525 [WGE42920.1]
GHnc
  NYR64_08330 (MltG) [WGE41733.1]
GT2
  NYR64_08360 [WGE41739.1]
  NYR64_10030 [WGE42042.1]
  NYR64_07600 (PgaC) [WGE41597.1]
  NYR64_01125 [WGE42481.1]
  NYR64_02420 [WGE42718.1]
  NYR64_10565 [WGE42144.1]
  NYR64_06315 [WGE41357.1]
  NYR64_01130 [WGE42482.1]
  NYR64_10580 [WGE42147.1]
GT4
  NYR64_00145 [WGE42303.1]
GT5
  NYR64_02210 (GlgA) [WGE42681.1]
GT8
  NYR64_09085 [WGE41875.1]
  NYR64_04735 [WGE43151.1]
  NYR64_08145 [WGE41703.1]
  NYR64_03720 [WGE42958.1]
GT9
  NYR64_10350 (RfaC) [WGE42101.1]
  NYR64_01830 [WGE42609.1]
  NYR64_10345 (WaaF) [WGE42100.1]
  NYR64_02430 [WGE42720.1]
  NYR64_05865 [WGE41272.1]
GT19
  NYR64_00035 (LpxB) [WGE42281.1]
GT25
  NYR64_01115 [WGE42479.1]
  NYR64_01825 [WGE42608.1]
  NYR64_06555 [WGE41404.1]
GT26
  NYR64_09840 (RffM) [WGE42015.1]
GT28
  NYR64_07020 (MurG) [WGE41492.1]
GT30
  NYR64_05810 (WaaA) [WGE41262.1]
GT32
  NYR64_07885 [WGE41651.1]
GT35
  NYR64_00555 (GlgP) [WGE42373.1]
  NYR64_02215 [WGE42682.1]
GT41
  NYR64_09035 [WGE41865.1]
GT51
  NYR64_08290 (MrcB) [WGE41728.1]
  NYR64_02860 (MtgA) [WGE42801.1]
  NYR64_05940 [WGE41287.1]
GT52
  NYR64_01110 [WGE42478.1]
GT56
  NYR64_09830 [WGE42013.1]
GT80
  NYR64_08710 [WGE41806.1]
GT107+GT107
  NYR64_09025 [WGE41863.1]
GT111
  NYR64_10585 [WGE42148.1]
GT119
  NYR64_07025 (FtsW) [WGE41493.1]
  NYR64_09285 (RodA) [WGE41911.1]
GT120
  NYR64_09835 (WzyE) [WGE42014.1]
GT121
  NYR64_05805 [WGE41261.1]
GT122
  NYR64_00150 [WGE42304.1]
GT129
  NYR64_01120 [WGE42480.1]
CE4+GH153
  NYR64_07605 (PgaB) [WGE41598.1]
CE9
  NYR64_09765 (NagA) [WGE42000.1]
CE11
  NYR64_06990 (LpxC) [WGE41486.1]
CBM13
  NYR64_07485 [WGE41574.1]
CBM48+GH13
  NYR64_02200 (GlgX) [WGE42679.1]
  NYR64_02195 (GlgB) [WGE42678.1]
CBM50
  NYR64_10510 (LysM) [WGE42133.1]
  NYR64_07565 [WGE41590.1]
  NYR64_05835 [WGE41266.1]
  NYR64_07555 [WGE41588.1]